One subsystem of 2583377.4 (emmamglass/ProbioticsAndWomensHealth), a genome-scale metabolic model of Saccharibacillus brassicae: 9 reactions and 25 genes.
The model file names no subsystems; reactions are grouped by the subsystem or pathway that their identifiers have in BiGG, VMH, KEGG or MetaCyc, so a group may be only a fragment of its pathway.
Gene identifiers with a prefix, such as pset:THL1_533, appear to be sequence matches in KEGG and can belong to other species.

1. Phosphoglycolate Phosphatase, Glyoxysomal, EC 3.1.3.18
   2-Phosphoglycolate + H2O -> Glycolate + Phosphate  (cytosol)
   Genes: pset:THL1_533 or saca:FFV09_03580 or saca:FFV09_17705 or saca:FFV09_05160 or saca:FFV09_22215 or saca:FFV09_17950 or saca:FFV09_22245 or psab:PSAB_17015

2. (S)-2-Hydroxy-Acid Oxidase, EC 1.1.3.15
   O2 + Glycolate -> Glyoxalate + H2O2  (cytosol)
   Genes: actw:F7P10_35280

3. Glyoxylate Reductase (Nadp+), EC 1.1.1.26, 1.1.1.79
   NADP + Glycolate <-> NADPH + Glyoxalate + H+  (cytosol)
   Genes: halu:HUG12_08345

4. 2-Keto-4-Hydroxyglutaric Aldolase, EC 4.1.3.16, 4.1.3.42
   4-Hydroxy-2-oxoglutarate <-> Pyruvate + Glyoxalate  (cytosol)
   Genes: saca:FFV09_03590

5. CAT, EC 1.11.1.21, 1.11.1.6
   2 H2O2 -> 2 H2O + O2  (cytosol)
   Genes: saca:FFV09_00250 or rsa:RSal33209_0845 or saca:FFV09_03615 or saca:FFV09_09655

6. Glycolaldehyde Dehydrogenase, EC 1.2.1.21
   H2O + NAD + Glycolaldehyde -> NADH + 2 H+ + Glycolate  (cytosol)
   Genes: saca:FFV09_17775

7. Formyltetrahydrofolate Hydrolase, EC 3.5.1.10
   H2O + 10-Formyltetrahydrofolate <-> Formate + H+ + Tetrahydrofolate  (cytosol)
   Genes: saca:FFV09_17075

8. Aminomethyltransferase, EC 1.4.4.2, 1.8.1.4, 2.1.2.10
   Glycine + NAD + Tetrahydrofolate <-> NADH + CO2 + NH3 + 5-10-Methylenetetrahydrofolate  (cytosol)
   Genes: saca:FFV09_03485 or saca:FFV09_03490 or saca:FFV09_22570 or saca:FFV09_03495 or saca:FFV09_01080 or let:O77CONTIG1_04437 or saca:FFV09_03500

9. (3R)-3-Hydroxybutanoyl-CoA hydro-lyase, EC 4.2.1.55
   (R)-3-Hydroxybutanoyl-CoA <-> H2O + Crotonyl-CoA  (cytosol)
   Genes: ggh:GHH_c22030

Subsystem: Glyoxylate and dicarboxylate metabolism